# Staphylococcus pseudintermedius HSP255

Carbohydrate-active enzymes of this genome, by CAZy family (locus or protein name [GenBank protein]).
Taxonomy ID: 283734
Lineage: cellular organisms; Bacteria; Bacillati; Bacillota; Bacilli; Caryophanales; Staphylococcaceae; Staphylococcus; Staphylococcus intermedius group
Glycoside Hydrolases (GH) in 17 proteins; GlycosylTransferases (GT) in 24 proteins; Carbohydrate Esterases (CE) in 2 proteins; Carbohydrate-Binding Modules (CBM) in 3 proteins

GH1
  K9E94_00345 [UAS35568.1]
  K9E94_03095 (LacG) [UAS36082.1]
GH2
  K9E94_01240 [UAS35735.1]
GH4
  K9E94_11685 [UAS35399.1]
GH13
  K9E94_11460 (TreC) [UAS35361.1]
  K9E94_00520 [UAS36599.1]
GH20
  K9E94_00740 [UAS35639.1]
GH23
  K9E94_11960 [UAS35447.1]
GH32
  K9E94_03890 [UAS36214.1]
GH33
  K9E94_08850 [UAS36659.1]
GH35
  K9E94_00635 [UAS35618.1]
GH73
  K9E94_08635 [UAS34858.1]
  K9E94_01460 [UAS35775.1]
  K9E94_05010 [UAS36388.1]
  K9E94_02520 [UAS35976.1]
GH101
  K9E94_00610 [UAS35613.1]
GHnc
  K9E94_01705 [UAS35822.1]
GT2
  K9E94_01510 [UAS35784.1]
  K9E94_09910 [UAS35095.1]
  K9E94_00760 (PgaC) [UAS35643.1]
  K9E94_08600 [UAS34853.1]
  K9E94_09975 [UAS35108.1]
  K9E94_01505 [UAS36604.1]
GT4
  K9E94_01215 [UAS35730.1]
  K9E94_00970 (GtfA) [UAS35683.1]
  K9E94_01525 [UAS35787.1]
  K9E94_01515 [UAS35785.1]
  K9E94_06585 (BshA) [UAS34482.1]
  K9E94_08585 [UAS34850.1]
  K9E94_08570 [UAS34847.1]
  K9E94_02195 [UAS35913.1]
GT8
  K9E94_00975 (GtfB) [UAS35684.1]
GT26
  K9E94_10335 [UAS35173.1]
GT28
  K9E94_08805 [UAS34888.1]
  K9E94_06745 [UAS34513.1]
GT51
  K9E94_06625 [UAS34490.1]
  K9E94_05210 [UAS36427.1]
  K9E94_04310 (SgtB) [UAS36292.1]
GT119
  K9E94_03660 [UAS36180.1]
  K9E94_08275 [UAS34790.1]
GTnc
  K9E94_10020 [UAS35115.1]
CE4
  K9E94_00750 (IcaB) [UAS35641.1]
CE9
  K9E94_00660 (NagA) [UAS35623.1]
CBM50
  K9E94_06450 (EbpS) [UAS34458.1]
CBM50+CBM50
  K9E94_10190 [UAS35145.1]
CBM50+CBM50+CBM50
  K9E94_11570 [UAS35380.1]